TRAV1-2: predicted functional interactions
Reactome functional interaction network. Organism: Homo sapiens.

- TRAV1-2 has a predicted functional interaction (classifier score) with SLAMF6 (0.91), TRAC (0.94), TRAV13-1 (0.93), TRAV3 (0.91), TRAV8-2 (0.89), TRBV19 (0.90), TRBV20-1 (0.93), TRBV28 (0.90).